Amino acid metabolism > degradation > cysteine > sulfur dioxygenase
Coffea canephora, MapMan bin assignment (PLAZA 5.0)

Identifier: 4.2.6.2
Parent bin: Amino acid metabolism > degradation > cysteine

Genes assigned to this bin (1):
- Cc05_g10460
